Ligand: CCL14
Organism: Sus scrofa

Receptors in cell-cell communication lists:
- ACKR1: listed by ConnectomeDB2025; inferred from the human pair; PMID 15358176
- ACKR2: listed by ConnectomeDB2025; inferred from the human pair; PMID 9405404
- CCR1: listed by ConnectomeDB2025; inferred from the human pair; PMID 11085751, 9687537
- CCR3: listed by ConnectomeDB2025; inferred from the human pair; PMID 11085751
- CCR5: listed by ConnectomeDB2025; inferred from the human pair; PMID 11085751